Organism: Microbotryum saponariae. Proteins placed by automatic annotation (unreviewed entries).

Member: galactokinase (EC 2.7.1.6). Genes: BZ3500_MVSOF-1268-A1-R1_CHR7-1G09231 (A0A2X0N725)
  alpha-D-galactose + ATP = alpha-D-galactose 1-phosphate + ADP + H(+) [RHEA:13553]
Member: UDP-glucose--hexose-1-phosphate uridylyltransferase (EC 2.7.7.12). Genes: BZ3500_MVSOF-1268-A1-R1_CHR3-1G06139 (A0A2X0L3X6)
  alpha-D-galactose 1-phosphate + UDP-alpha-D-glucose = alpha-D-glucose 1-phosphate + UDP-alpha-D-galactose [RHEA:13989]
Member: UDP-glucose 4-epimerase (EC 5.1.3.2). Genes: BZ3500_MVSOF-1268-A1-R1_CHR3-1G05812 (A0A2X0LJD7)
  UDP-alpha-D-glucose = UDP-alpha-D-galactose [RHEA:22168]

Pathway: galactose metabolism (carbohydrate metabolism) in Microbotryum saponariae.
